Selenocysteinyl-tRNA(Sec) biosynthesis in Coptotermes formosanus

Class: Aminoacyl-tRNA biosynthesis. Proteins placed by automatic annotation (unreviewed entries).

Sub-pathway: selenocysteinyl-tRNA(Sec) from L-seryl-tRNA(Sec) (archaeal/eukaryal route)
Step 2 of 2: O-phospho-L-seryl-tRNA(Sec):L-selenocysteinyl-tRNA synthase (EC 2.9.1.2). Genes: Cfor_05118 (A0A6L2PN67)
  O-phospho-L-seryl-tRNA(Sec) + selenophosphate + H2O = L-selenocysteinyl-tRNA(Sec) + 2 phosphate [RHEA:25041]
